L-methionine biosynthesis via de novo pathway in Vibrio genomosp. F6 str. FF-238

Class: Amino-acid biosynthesis. Proteins placed by automatic annotation (unreviewed entries).

Sub-pathway: L-homoserine from L-aspartate
Step 1 of 3: aspartate kinase (EC 2.7.2.4). Genes: A130_07465 (A0A1E5CQA5), A130_16820 (A0A1E5CZ55)
  L-aspartate + ATP = 4-phospho-L-aspartate + ADP [RHEA:23776]
Step 1 of 3: aspartate kinase (EC 2.7.2.4); homoserine dehydrogenase (EC 1.1.1.3). Genes: A130_14210 (A0A1E5D2H6), A130_01430 (A0A1E5D7T8)
  L-aspartate + ATP = 4-phospho-L-aspartate + ADP [RHEA:23776]
  L-homoserine + NAD(+) = L-aspartate 4-semialdehyde + NADH + H(+) [RHEA:15757]
  L-homoserine + NADP(+) = L-aspartate 4-semialdehyde + NADPH + H(+) [RHEA:15761]
Step 2 of 3: aspartate-semialdehyde dehydrogenase (EC 1.2.1.11). Genes: asd (A130_04010, A0A1E5D1R7), asd (A130_10570, A0A1E5D8S8)
  L-aspartate 4-semialdehyde + phosphate + NADP(+) = 4-phospho-L-aspartate + NADPH + H(+) [RHEA:24284]

Sub-pathway: L-methionine from L-homocysteine (MetE route)
Step 1 of 1: 5-methyltetrahydropteroyltriglutamate--homocysteine S-methyltransferase (EC 2.1.1.14). Genes: metE (A130_02710, A0A1E5D615)
  5-methyltetrahydropteroyltri-L-glutamate + L-homocysteine = tetrahydropteroyltri-L-glutamate + L-methionine [RHEA:21196]

Sub-pathway: L-methionine from L-homocysteine (MetH route)
Step 1 of 1: methionine synthase (EC 2.1.1.13). Genes: A130_07460 (A0A1E5CR63)
  (6S)-5-methyl-5,6,7,8-tetrahydrofolate + L-homocysteine = (6S)-5,6,7,8-tetrahydrofolate + L-methionine [RHEA:11172]

Sub-pathway: O-succinyl-L-homoserine from L-homoserine
Step 1 of 1: homoserine O-succinyltransferase (EC 2.3.1.46). Genes: metAS (A130_18255, A0A1E5CVQ0)
  L-homoserine + succinyl-CoA = O-succinyl-L-homoserine + CoA [RHEA:22008]
